Pathway: Xylene degradation - Exiguobacterium acetylicum
KEGG pathway eace00622
Organism: Exiguobacterium acetylicum (Prokaryotes > Bacteria > Bacilli > Exiguobacterium)
Genes are placed on KEGG's reference pathway by orthology. The organism may not use every step.
Class: Metabolism > Xenobiotics biodegradation and metabolism

## Reactions
4-Methylcatechol => 2-Hydroxy-5-methyl-cis,cis-muconic semialdehyde. 4-Methylcatechol + Oxygen <=> 2-Hydroxy-5-methyl-cis,cis-muconic semialdehyde (R05295, EC 1.13.11.2). Catalysed by catechol 2,3-dioxygenase: KKI46_01710.
2-Hydroxy-5-methyl-cis,cis-muconate <=> 2-Oxo-5-methyl-cis-muconate (R05389, EC 5.3.2.6). Catalysed by 4-oxalocrotonate tautomerase: KKI46_01515.
2,3-Dihydroxytoluene => 2-Hydroxy-6-keto-2,4-heptadienoate. 2,3-Dihydroxytoluene + Oxygen <=> 2-Hydroxy-6-keto-2,4-heptadienoate (R04089, EC 1.13.11.2). Catalysed by catechol 2,3-dioxygenase: KKI46_01710.
